One subsystem of Lelliottia_amnigena_S31_bc31_testmultiplegenomes (TheMEMOLab/SalmonMicrobialGenomeAtlas_SMGA), a genome-scale metabolic model of Lelliottia amnigena: 8 reactions and 32 genes.
The model file names no subsystems; reactions are grouped by the subsystem or pathway that their identifiers have in BiGG, VMH, KEGG or MetaCyc, so a group may be only a fragment of its pathway.

reaction | equation | compartment | EC | gene rule | PMID
Propionyladenylate CoA propionyltransferase | CoA + Propinol adenylate => H+ + AMP + Propanoyl-CoA | cytosol | 6.2.1.1, 6.2.1.17 | Lelliottia_amnigena_S31_bc31__testmultiplegenomes.RAST.CDS.1654 | -
propanoyl CoA phosphate propanoyltransferase | Phosphate + Propanoyl-CoA <=> CoA + Propanoyl phosphate | cytosol | 2.3.1.-, 2.3.1.222, 2.3.1.8 | Lelliottia_amnigena_S31_bc31__testmultiplegenomes.RAST.CDS.6984 or Lelliottia_amnigena_S31_bc31__testmultiplegenomes.RAST.CDS.6986 or Lelliottia_amnigena_S31_bc31__testmultiplegenomes.RAST.CDS.6985 or Lelliottia_amnigena_S31_bc31__testmultiplegenomes.RAST.CDS.6987 | -
ATP propanoate phosphotransferase | ATP + Propionate (n-C3:0) <=> ADP + Propanoyl phosphate | cytosol | 2.7.2.1, 2.7.2.15 | Lelliottia_amnigena_S31_bc31__testmultiplegenomes.RAST.CDS.3180 or Lelliottia_amnigena_S31_bc31__testmultiplegenomes.RAST.CDS.3181 | -
propanoyl CoA formate C propanoyltransferase | CoA + 2-Oxobutanoate <=> Formate + Propanoyl-CoA | cytosol | 2.3.1.-, 2.3.1.54 | (Lelliottia_amnigena_S31_bc31__testmultiplegenomes.RAST.CDS.3183 or Lelliottia_amnigena_S31_bc31__testmultiplegenomes.RAST.CDS.6012 or Lelliottia_amnigena_S31_bc31__testmultiplegenomes.RAST.CDS.5809 or Lelliottia_amnigena_S31_bc31__testmultiplegenomes.RAST.CDS.5810 or Lelliottia_amnigena_S31_bc31__testmultiplegenomes.RAST.CDS.5808 or Lelliottia_amnigena_S31_bc31__testmultiplegenomes.RAST.CDS.6011 or Lelliottia_amnigena_S31_bc31__testmultiplegenomes.RAST.CDS.3182) or (Lelliottia_amnigena_S31_bc31__testmultiplegenomes.RAST.CDS.3183 or Lelliottia_amnigena_S31_bc31__testmultiplegenomes.RAST.CDS.3182) | -
glycerone phosphate phosphate lyase methylglyoxal forming | Dihydroxyacetone phosphate => Phosphate + Methylglyoxal | cytosol | 4.2.3.3 | Lelliottia_amnigena_S31_bc31__testmultiplegenomes.RAST.CDS.5713 | -
R02528 | H+ + NADPH + Methylglyoxal <=> NADP+ + Acetol cytosol | cytosol | 1.1.1.- | Lelliottia_amnigena_S31_bc31__testmultiplegenomes.RAST.CDS.3332 or Lelliottia_amnigena_S31_bc31__testmultiplegenomes.RAST.CDS.3333 | -
Propane 1 3 diol NAD plus 1 oxidoreductase | H+ + NADH + Propanal <=> NAD+ + 1-Propanol | cytosol | 1.1.1.1, 1.1.1.202 | Lelliottia_amnigena_S31_bc31__testmultiplegenomes.RAST.CDS.1868 or Lelliottia_amnigena_S31_bc31__testmultiplegenomes.RAST.CDS.1866 or Lelliottia_amnigena_S31_bc31__testmultiplegenomes.RAST.CDS.7987 or Lelliottia_amnigena_S31_bc31__testmultiplegenomes.RAST.CDS.7988 or Lelliottia_amnigena_S31_bc31__testmultiplegenomes.RAST.CDS.1867 or Lelliottia_amnigena_S31_bc31__testmultiplegenomes.RAST.CDS.3030 or Lelliottia_amnigena_S31_bc31__testmultiplegenomes.RAST.CDS.1865 or Lelliottia_amnigena_S31_bc31__testmultiplegenomes.RAST.CDS.3032 or Lelliottia_amnigena_S31_bc31__testmultiplegenomes.RAST.CDS.4062 or Lelliottia_amnigena_S31_bc31__testmultiplegenomes.RAST.CDS.3031 | -
2S 3R 3 Hydroxybutane 1 2 3 tricarboxylate hydro lyase | Methylisocitrate <=> H2O + Cis-2-Methylaconitate | cytosol | 4.2.1.99 | Lelliottia_amnigena_S31_bc31__testmultiplegenomes.RAST.CDS.4536 or Lelliottia_amnigena_S31_bc31__testmultiplegenomes.RAST.CDS.4535 or Lelliottia_amnigena_S31_bc31__testmultiplegenomes.RAST.CDS.4537 or Lelliottia_amnigena_S31_bc31__testmultiplegenomes.RAST.CDS.921 or Lelliottia_amnigena_S31_bc31__testmultiplegenomes.RAST.CDS.4533 | -

Subsystem: Propanoate metabolism